GDP-alpha-D-mannose biosynthesis in Pseudomonas kairouanensis

Class: Nucleotide-sugar biosynthesis. Proteins placed by automatic annotation (unreviewed entries).

Sub-pathway: GDP-alpha-D-mannose from alpha-D-mannose 1-phosphate (GTP route)
Step 1 of 1: mannose-1-phosphate guanylyltransferase (EC 2.7.7.13); mannose-6-phosphate isomerase (EC 5.3.1.8). Genes: DYL59_22000 (A0A4Z0AKD9), DYL59_17980 (A0A4Z0ANE6), DYL59_02675 (A0A4Z0AZY1), DYL59_01160 (A0A4Z0B2E9)
  alpha-D-mannose 1-phosphate + GTP + H(+) = GDP-alpha-D-mannose + diphosphate [RHEA:15229]
  D-mannose 6-phosphate = D-fructose 6-phosphate [RHEA:12356]
